L-proline degradation into L-glutamate in Streptomyces violaceusniger

Class: Amino-acid degradation. Proteins placed by automatic annotation (unreviewed entries).

Sub-pathway: L-glutamate from L-proline
Step 1 of 2: proline dehydrogenase (EC 1.5.5.2). Genes: SVIO_075320 (A0A4D4LG96)
  L-proline + a quinone = (S)-1-pyrroline-5-carboxylate + a quinol + H(+) [RHEA:23784]
Step 2 of 2: L-glutamate gamma-semialdehyde dehydrogenase (EC 1.2.1.88). Genes: pruA (SVIO_075330, A0A4D4LCY1)
  L-glutamate 5-semialdehyde + NAD(+) + H2O = L-glutamate + NADH + 2 H(+) [RHEA:30235]
